A KEGG organism pathway
Organism: Acinetobacter piscicola (Prokaryotes > Bacteria > other Gammaproteobacteria > Acinetobacter)
Projected from a reference pathway through KEGG orthologs, so not all of it need apply to this organism.
Only part of this genome's gene assignments is listed here.

Reactions
- 4-Maleylacetoacetate <=> 4-Fumarylacetoacetate (R03181, EC 5.2.1.2). Catalysed by maleylacetoacetate isomerase: maiA (ACDW34_17435).

The pathway described above: Styrene degradation - Acinetobacter piscicola
KEGG pathway apis00643
Class: Metabolism > Xenobiotics biodegradation and metabolism
